Organism: Paracoccus sanguinis. Proteins placed by automatic annotation (unreviewed entries).

Sub-pathway: protoheme from protoporphyrin-IX
Step 1 of 1: protoporphyrin ferrochelatase (EC 4.98.1.1); coproporphyrin ferrochelatase (EC 4.99.1.9). Genes: hemH (SAMN05444276_10525, A0A1H3AZ60)
  heme b + 2 H(+) = protoporphyrin IX + Fe(2+) [RHEA:22584]
  Fe-coproporphyrin III + 2 H(+) = coproporphyrin III + Fe(2+) [RHEA:49572]

Pathway: protoheme biosynthesis (porphyrin-containing compound metabolism) in Paracoccus sanguinis.
